L-homocysteine biosynthesis in Marilutibacter spongiae

Class: Amino-acid biosynthesis. Proteins placed by automatic annotation (unreviewed entries).

Sub-pathway: L-homocysteine from S-adenosyl-L-homocysteine
Step 1 of 1: adenosylhomocysteinase (EC 3.13.2.1). Genes: ahcY (H4F98_05995, A0A7W3TKQ0)
  S-adenosyl-L-homocysteine + H2O = L-homocysteine + adenosine [RHEA:21708]
